Glycerophospholipid metabolism in Solimonas terrae

Class: Membrane lipid metabolism. Proteins placed by automatic annotation (unreviewed entries).

Member: glycerol-3-phosphate dehydrogenase [NAD(P)(+)] (EC 1.1.1.94); glycerol-3-phosphate dehydrogenase (NAD(+)) (EC 1.1.1.8). Genes: gpsA (G7Y85_12180, A0A6M2BSB7)
  sn-glycerol 3-phosphate + NAD(+) = dihydroxyacetone phosphate + NADH + H(+) [RHEA:11092]
  sn-glycerol 3-phosphate + NADP(+) = dihydroxyacetone phosphate + NADPH + H(+) [RHEA:11096]
